L-tyrosine biosynthesis in Aspergillus ruber CBS 135680

Class: Amino-acid biosynthesis. Proteins placed by automatic annotation (unreviewed entries).

Sub-pathway: (4-hydroxyphenyl)pyruvate from prephenate (NADP(+) route)
Step 1 of 1: prephenate dehydrogenase (NADP(+)) (EC 1.3.1.13). Genes: EURHEDRAFT_467129 (A0A017S1E5)
  prephenate + NADP(+) = 3-(4-hydroxyphenyl)pyruvate + CO2 + NADPH [RHEA:21640]
